Organism: Populus trichocarpa
Source: PlantGSEA

Genes (2):
- Potri.006G148700
- Potri.018G067900

Set: KEGG_RECOMBINATION_PROTEIN_RECA
recombination protein RecA
